Organism: Chenopodium quinoa
Source: MapMan bin assignment (PLAZA 5.0)

Genes assigned to this bin (2):
- AUR62024317
- LOC110734529 (peptidyl-tRNA hydrolase, mitochondrial-like)

MapMan bin: RNA processing > organelle machinery > pre-mRNA splicing > plastidial RNA splicing > group-II intron splicing > cPTH splicing factor
Identifier: 16.11.4.1.1.10
Parent bin: RNA processing > organelle machinery > pre-mRNA splicing > plastidial RNA splicing > group-II intron splicing
